Organism: Sporosarcina luteola. Proteins placed by automatic annotation (unreviewed entries).

Sub-pathway: IMP from 5-formamido-1-(5-phospho-D-ribosyl)imidazole-4-carboxamide
Step 1 of 1: IMP cyclohydrolase (EC 3.5.4.10); phosphoribosylaminoimidazolecarboxamide formyltransferase (EC 2.1.2.3). Genes: purH (SLU01_20170, A0A511Z8D1)
  IMP + H2O = 5-formamido-1-(5-phospho-D-ribosyl)imidazole-4-carboxamide [RHEA:18445]
  (6R)-10-formyltetrahydrofolate + 5-amino-1-(5-phospho-beta-D-ribosyl)imidazole-4-carboxamide = 5-formamido-1-(5-phospho-D-ribosyl)imidazole-4-carboxamide + (6S)-5,6,7,8-tetrahydrofolate [RHEA:22192]

Sub-pathway: N(1)-(5-phospho-D-ribosyl)glycinamide from 5-phospho-alpha-D-ribose 1-diphosphate
Step 1 of 2: amidophosphoribosyltransferase (EC 2.4.2.14). Genes: purF (SLU01_20130, A0A511Z8C2)
  5-phospho-beta-D-ribosylamine + L-glutamate + diphosphate = 5-phospho-alpha-D-ribose 1-diphosphate + L-glutamine + H2O [RHEA:14905]
Step 2 of 2: phosphoribosylamine--glycine ligase (EC 6.3.4.13). Genes: purD (SLU01_20180, A0A511Z8C7)
  5-phospho-beta-D-ribosylamine + glycine + ATP = N(1)-(5-phospho-beta-D-ribosyl)glycinamide + ADP + phosphate + H(+) [RHEA:17453]

Sub-pathway: N(2)-formyl-N(1)-(5-phospho-D-ribosyl)glycinamide from N(1)-(5-phospho-D-ribosyl)glycinamide (10-formyl THF route)
Step 1 of 1: phosphoribosylglycinamide formyltransferase 1 (EC 2.1.2.2). Genes: purN (SLU01_20160, A0A511Z8G5)
  N(1)-(5-phospho-beta-D-ribosyl)glycinamide + (6R)-10-formyltetrahydrofolate = N(2)-formyl-N(1)-(5-phospho-beta-D-ribosyl)glycinamide + (6S)-5,6,7,8-tetrahydrofolate + H(+) [RHEA:15053]

Sub-pathway: 5-amino-1-(5-phospho-D-ribosyl)imidazole from N(2)-formyl-N(1)-(5-phospho-D-ribosyl)glycinamide
Step 1 of 2: phosphoribosylformylglycinamidine synthase (EC 6.3.5.3). Genes: purS (SLU01_20100, A0A511Z8D3), purL (SLU01_20120, A0A511Z8D6)
  N(2)-formyl-N(1)-(5-phospho-beta-D-ribosyl)glycinamide + L-glutamine + ATP + H2O = 2-formamido-N(1)-(5-O-phospho-beta-D-ribosyl)acetamidine + L-glutamate + ADP + phosphate + H(+) [RHEA:17129]
Step 1 of 2: phosphoribosylformylglycinamidine synthase (EC 6.3.5.3); glutaminase (EC 3.5.1.2). Genes: purQ (SLU01_20110, A0A511Z8B9)
  N(2)-formyl-N(1)-(5-phospho-beta-D-ribosyl)glycinamide + L-glutamine + ATP + H2O = 2-formamido-N(1)-(5-O-phospho-beta-D-ribosyl)acetamidine + L-glutamate + ADP + phosphate + H(+) [RHEA:17129]
  L-glutamine + H2O = L-glutamate + NH4(+) [RHEA:15889]
Step 2 of 2: phosphoribosylformylglycinamidine cyclo-ligase (EC 6.3.3.1). Genes: purM (SLU01_20150, A0A511Z8E6)
  2-formamido-N(1)-(5-O-phospho-beta-D-ribosyl)acetamidine + ATP = 5-amino-1-(5-phospho-beta-D-ribosyl)imidazole + ADP + phosphate + H(+) [RHEA:23032]

Sub-pathway: 5-amino-1-(5-phospho-D-ribosyl)imidazole-4-carboxylate from 5-amino-1-(5-phospho-D-ribosyl)imidazole (N5-CAIR route)
Step 1 of 2: 5-(carboxyamino)imidazole ribonucleotide synthase (EC 6.3.4.18). Genes: purK (SLU01_20090, A0A511Z8C6)
  5-amino-1-(5-phospho-beta-D-ribosyl)imidazole + hydrogencarbonate + ATP = 5-carboxyamino-1-(5-phospho-D-ribosyl)imidazole + ADP + phosphate + 2 H(+) [RHEA:19317]
Step 2 of 2: 5-(carboxyamino)imidazole ribonucleotide mutase (EC 5.4.99.18). Genes: purE (SLU01_20080, A0A511Z8B8)
  5-carboxyamino-1-(5-phospho-D-ribosyl)imidazole + H(+) = 5-amino-1-(5-phospho-D-ribosyl)imidazole-4-carboxylate [RHEA:13193]

Sub-pathway: 5-amino-1-(5-phospho-D-ribosyl)imidazole-4-carboxamide from 5-amino-1-(5-phospho-D-ribosyl)imidazole-4-carboxylate
Step 1 of 2: phosphoribosylaminoimidazolesuccinocarboxamide synthase (EC 6.3.2.6). Genes: purC (SLU01_16890, A0A511Z7F8)
  5-amino-1-(5-phospho-D-ribosyl)imidazole-4-carboxylate + L-aspartate + ATP = (2S)-2-[5-amino-1-(5-phospho-beta-D-ribosyl)imidazole-4-carboxamido]succinate + ADP + phosphate + 2 H(+) [RHEA:22628]

Pathway: IMP biosynthesis via de novo pathway (purine metabolism) in Sporosarcina luteola.
